Pathway: DNA replication - Vitreoscilla filiformis
KEGG pathway vff03030
Organism: Vitreoscilla filiformis (Prokaryotes > Bacteria > Betaproteobacteria > Vitreoscilla)
Projected from a reference pathway through KEGG orthologs, so not all of it need apply to this organism.
Class: Genetic Information Processing > Replication and repair

A complex network of interacting proteins and enzymes is required for DNA replication. Generally, DNA replication follows a multistep enzymatic pathway. At the DNA replication fork, a DNA helicase (DnaB or MCM complex) precedes the DNA synthetic machinery and unwinds the duplex parental DNA in cooperation with the SSB or RPA. On the leading strand, replication occurs continuously in a 5 to 3 direction, whereas on the lagging strand, DNA replication occurs discontinuously by synthesis and joining of short Okazaki fragments. In prokaryotes, the leading strand replication apparatus consists of a DNA polymerase (pol III core), a sliding clamp (beta), and a clamp loader (gamma delta complex). The DNA primase (DnaG) is needed to form RNA primers. Normally, during replication of the lagging-strand DNA template, an RNA primer is removed either by an RNase H or by the 5 to 3 exonuclease activity of DNA pol I, and the DNA ligase joins the Okazaki fragments. In eukaryotes, three DNA polymerases (alpha, delta, and epsilon) have been identified. DNA primase forms a permanent complex with DNA polymerase alpha. PCNA and RFC function as a clamp and a clamp loader. FEN 1 and RNase H1 remove the RNA from the Okazaki fragments and DNA ligase I joins the DNA.

Genes
- VITFI_CDS1328: DNA polymerase III subunit epsilon [K02342; EC 2.7.7.7]
- VITFI_CDS2553: DNA-directed DNA polymerase [K02342; EC 2.7.7.7]
- VITFI_CDS2973: DNA-directed DNA polymerase [K02342; EC 2.7.7.7]
- VITFI_CDS2396: DNA-directed DNA polymerase [K02337; EC 2.7.7.7]
- VITFI_CDS2637: DNA polymerase III subunit gamma/tau [K02343; EC 2.7.7.7]
- VITFI_CDS2226: DNA-directed DNA polymerase [K02341; EC 2.7.7.7]
- VITFI_CDS1435: DNA polymerase III subunit delta [K02340; EC 2.7.7.7]
- VITFI_CDS2746: DNA-directed DNA polymerase [K02339; EC 2.7.7.7]
- VITFI_CDS0071: DNA-directed DNA polymerase [K02338; EC 2.7.7.7]
- VITFI_CDS2083: DNA helicase [K02314; EC 5.6.2.3]
- VITFI_CDS2907: DNA helicase [K02314; EC 5.6.2.3]
- VITFI_CDS2275: DNA primase [K02316; EC 2.7.7.101]
- VITFI_CDS0941: single-stranded DNA-binding protein [K03111]
- VITFI_CDS2631: Ribonuclease H [K03469; EC 3.1.26.4]
- VITFI_CDS2283: Ribonuclease H Ribonuclease HII [K03470; EC 3.1.26.4]
- VITFI_CDS0387: DNA polymerase I [K02335; EC 2.7.7.7]
- VITFI_CDS2331: DNA ligase (NAD(+)) aromatic ring-opening dioxygenase LigA [K01972; EC 6.5.1.2]
